MapMan bin: Lipid metabolism > lipid degradation > fatty acid degradation > auxiliary degradation activities > dienoyl-CoA isomerase
Species: Panicum hallii
Database: MapMan bin assignment (PLAZA 5.0)
Identifier: 5.7.3.5.2
Parent bin: Lipid metabolism > lipid degradation > fatty acid degradation > auxiliary degradation activities

Genes assigned to this bin (1):
- Pahal.5G035300
